DNA replication in Paenarthrobacter aurescens

Class: Genetic information processing. Proteins placed by automatic annotation (unreviewed entries).

Member: ribonucleoside-diphosphate reductase (EC 1.17.4.1). Genes: nrdE2 (AAU01_31750, A0A4Y3NEX4), AAU01_31760 (A0A4Y3NN83)
  a 2'-deoxyribonucleoside 5'-diphosphate + [thioredoxin]-disulfide + H2O = a ribonucleoside 5'-diphosphate + [thioredoxin]-dithiol [RHEA:23252]
